XMP biosynthesis via de novo pathway in Cystobacter ferrugineus

Class: Purine metabolism. Proteins placed by automatic annotation (unreviewed entries).

Sub-pathway: XMP from IMP
Step 1 of 1: IMP dehydrogenase (EC 1.1.1.205). Genes: guaB (BON30_00855, A0A1L9BHS9)
  IMP + NAD(+) + H2O = XMP + NADH + H(+) [RHEA:11708]
